# Protein export - Providencia sp. TYF-12
KEGG pathway prov03060
Organism: Providencia sp. TYF-12 (Prokaryotes > Bacteria > Enterobacteria > Providencia)
Derived from the reference map by orthology, which does not show that the pathway is active here.
Only part of this genome's gene assignments is listed here.
Class: Genetic Information Processing > Folding, sorting and degradation

[Genes]
- arsA (ABE954_06320): arsenite/tail-anchored protein-transporting ATPase [K01551; EC 7.3.2.7, 7.3.-.-]
- ffs (ABE954_04055): signal recognition particle 4.5S RNA [K01983]
- secE (ABE954_01990): preprotein translocase subunit SecE [K03073]
- secF (ABE954_03785): preprotein translocase subunit SecF [K03074]
- secG (ABE954_20150): preprotein translocase subunit SecG [K03075]
- secY (ABE954_20910): preprotein translocase subunit SecY [K03076]
- lspA (ABE954_03625): signal peptidase II [K03101; EC 3.4.23.36]
- ftsY (ABE954_18805): fused signal recognition particle receptor [K03110]
- tatA (ABE954_02905): sec-independent protein translocase protein TatA [K03116]
- tatB (ABE954_02910): sec-independent protein translocase protein TatB [K03117]
- tatC (ABE954_02915): sec-independent protein translocase protein TatC [K03118]
- yajC (ABE954_03775): preprotein translocase subunit YajC [K03210]
- yidC (ABE954_21810): YidC/Oxa1 family membrane protein insertase [K03217]
- secM (ABE954_06985): secretion monitor [K13301]
